MapMan bin: Photosynthesis > photophosphorylation > linear electron flow > ferredoxin electron carrier activities > non-NADP-reduction-targeted ferredoxin (FdC)
Species: Micromonas commoda
Database: MapMan bin assignment (PLAZA 5.0)
Identifier: 1.1.5.1.2
Parent bin: Photosynthesis > photophosphorylation > linear electron flow > ferredoxin electron carrier activities

Genes assigned to this bin (2):
- MCO07G595
- MCO13G605
